Kalax.0643s0028 targets
Kalanchoe marnieriana, PlantRegMap

Method: promoter scan with the factor's binding motif, no further support

Genes with the motif in their promoter (769):
Kalax.0026s0096, Kalax.0087s0076, Kalax.0456s0006, Kalax.0068s0012, Kalax.0025s0081, Kalax.0508s0017, Kalax.0091s0063, Kalax.0163s0036, Kalax.0037s0060, Kalax.0333s0047, Kalax.0895s0002, Kalax.0348s0034, Kalax.0117s0018, Kalax.0036s0122, Kalax.0005s0262, Kalax.0236s0012, Kalax.0347s0050, Kalax.0166s0032, Kalax.0015s0031, Kalax.0116s0038, Kalax.0544s0002, Kalax.0400s0024, Kalax.0347s0024, Kalax.1120s0001, Kalax.0176s0038,
Kalax.0023s0154, Kalax.0068s0017, Kalax.0023s0024, Kalax.0440s0035, Kalax.0287s0030, Kalax.0323s0015, Kalax.0218s0071, Kalax.0146s0045, Kalax.0140s0008, Kalax.0046s0068, Kalax.0903s0012, Kalax.0248s0001, Kalax.0042s0098, Kalax.1817s0001, Kalax.0041s0014, Kalax.1225s0003, Kalax.0049s0007, Kalax.0279s0007, Kalax.0394s0030, Kalax.0159s0003, Kalax.0042s0056, Kalax.0052s0026, Kalax.0243s0017, Kalax.0265s0013, Kalax.0119s0024,
Kalax.0097s0103, Kalax.0063s0004, Kalax.0711s0027, Kalax.0539s0017, Kalax.0401s0015, Kalax.0532s0012, Kalax.0386s0034, Kalax.0061s0126, Kalax.0114s0010, Kalax.0413s0028, Kalax.0058s0039, Kalax.0443s0017, Kalax.0178s0023, Kalax.1132s0001, Kalax.1415s0003, Kalax.0026s0007, Kalax.0118s0067, Kalax.0425s0028, Kalax.0713s0002, Kalax.0029s0168, Kalax.0016s0213, Kalax.0128s0057, Kalax.0541s0027, Kalax.0323s0020, Kalax.0647s0022,
Kalax.0484s0005, Kalax.0201s0021, Kalax.0833s0013, Kalax.0810s0006, Kalax.0558s0015, Kalax.0125s0013, Kalax.1073s0013, Kalax.0104s0050, Kalax.0161s0059, Kalax.0125s0010, Kalax.0008s0168, Kalax.0410s0029, Kalax.0151s0040, Kalax.0526s0012, Kalax.1379s0005, Kalax.0047s0046, Kalax.0572s0021, Kalax.0011s0168, Kalax.0170s0070, Kalax.0437s0020, Kalax.0462s0037, Kalax.0137s0085, Kalax.0001s0274, Kalax.0205s0060, Kalax.0479s0017,
Kalax.0709s0022, Kalax.1047s0012, Kalax.0081s0070, Kalax.0214s0003, Kalax.0185s0021, Kalax.0083s0026, Kalax.0539s0031, Kalax.0219s0035, Kalax.0328s0013, Kalax.0064s0031, Kalax.0585s0023, Kalax.0125s0040, Kalax.0277s0031, Kalax.0174s0060, Kalax.0381s0014, Kalax.0725s0014, Kalax.0271s0007, Kalax.0354s0016, Kalax.0386s0006, Kalax.0013s0081, Kalax.1430s0012, Kalax.0163s0024, Kalax.0286s0013, Kalax.1410s0002, Kalax.1417s0002,
Kalax.0284s0052, Kalax.0698s0003, Kalax.0169s0029, Kalax.0452s0017, Kalax.0267s0014, Kalax.0636s0011, Kalax.0405s0010, Kalax.0007s0145, Kalax.0253s0010, Kalax.0311s0003, Kalax.0455s0016, Kalax.0156s0001, Kalax.0079s0072, Kalax.0468s0012, Kalax.1806s0001, Kalax.0117s0013, Kalax.0078s0026, Kalax.0030s0101, Kalax.2259s0001, Kalax.0181s0022, Kalax.0041s0031, Kalax.0097s0021, Kalax.0027s0157, Kalax.0056s0077, Kalax.0592s0003,
Kalax.0302s0029, Kalax.0990s0008, Kalax.0147s0031, Kalax.0337s0012, Kalax.0077s0033, Kalax.0047s0113, Kalax.0007s0174, Kalax.0314s0018, Kalax.0004s0259, Kalax.0044s0014, Kalax.0322s0038, Kalax.0030s0008, Kalax.0360s0010, Kalax.0161s0025, Kalax.0011s0125, Kalax.0006s0142, Kalax.0135s0042, Kalax.0421s0051, Kalax.0049s0086, Kalax.0150s0043, Kalax.0791s0014, Kalax.0312s0031, Kalax.0034s0059, Kalax.0017s0155, Kalax.0483s0008,
Kalax.1026s0004, Kalax.0053s0019, Kalax.0116s0041, Kalax.0161s0052, Kalax.0315s0027, Kalax.0177s0064, Kalax.0168s0052, Kalax.0345s0012, Kalax.0670s0011, Kalax.0469s0001, Kalax.0481s0018, Kalax.0412s0023, Kalax.0149s0042, Kalax.0097s0099, Kalax.0015s0200, Kalax.1087s0003, Kalax.0462s0038, Kalax.0450s0003, Kalax.0023s0117, Kalax.0436s0002, Kalax.0393s0030, Kalax.0071s0042, Kalax.0402s0024, Kalax.0600s0022, Kalax.0015s0176,
Kalax.0061s0125, Kalax.0812s0011, Kalax.0010s0266, Kalax.0496s0023, Kalax.0283s0016, Kalax.0123s0047, Kalax.1377s0002, Kalax.0225s0006, Kalax.0102s0104, Kalax.0158s0008, Kalax.0160s0058, Kalax.0068s0066, Kalax.0185s0017, Kalax.1002s0011, Kalax.0100s0087, Kalax.0064s0122, Kalax.0004s0004, Kalax.0129s0059, Kalax.0390s0018, Kalax.0112s0072, Kalax.0018s0002, Kalax.0114s0058, Kalax.0054s0105, Kalax.0387s0042, Kalax.0943s0013,
Kalax.0005s0123, Kalax.0142s0003, Kalax.0942s0007, Kalax.0053s0008, Kalax.0032s0065, Kalax.0513s0015, Kalax.0041s0122, Kalax.0119s0049, Kalax.0010s0058, Kalax.0025s0045, Kalax.0762s0019, Kalax.0061s0049, Kalax.0022s0036, Kalax.0661s0005, Kalax.0295s0024, Kalax.0003s0026, Kalax.0368s0006, Kalax.0608s0009, Kalax.0446s0026, Kalax.0248s0012, Kalax.0166s0058, Kalax.0708s0018, Kalax.1431s0002, Kalax.0231s0044, Kalax.0054s0074,
Kalax.1132s0006, Kalax.0235s0025, Kalax.0069s0005, Kalax.0310s0063, Kalax.0112s0058, Kalax.0233s0034, Kalax.0020s0185, Kalax.1142s0013, Kalax.0715s0010, Kalax.0220s0037, Kalax.0950s0003, Kalax.0066s0035, Kalax.0450s0004, Kalax.0744s0006, Kalax.1470s0003, Kalax.0187s0064, Kalax.0243s0040, Kalax.0681s0005, Kalax.0162s0084, Kalax.0100s0045, Kalax.0156s0003, Kalax.0242s0026, Kalax.0077s0045, Kalax.0333s0033, Kalax.0041s0121,
Kalax.0153s0018, Kalax.0241s0011, Kalax.0004s0237, Kalax.0042s0027, Kalax.0854s0009, Kalax.1082s0006, Kalax.0061s0123, Kalax.1051s0008, Kalax.0039s0072, Kalax.0068s0013, Kalax.0138s0028, Kalax.0006s0007, Kalax.0722s0013, Kalax.0391s0017, Kalax.0137s0048, Kalax.0111s0048, Kalax.0181s0066, Kalax.0001s0101, Kalax.0524s0001, Kalax.1628s0001, Kalax.0418s0025, Kalax.0207s0024, Kalax.0076s0003, Kalax.0723s0004, Kalax.0043s0009,
Kalax.0136s0129, Kalax.0022s0104, Kalax.0118s0065, Kalax.0695s0006, Kalax.0005s0194, Kalax.0017s0086, Kalax.0028s0119, Kalax.0029s0113, Kalax.0873s0022, Kalax.0010s0101, Kalax.0071s0048, Kalax.0818s0010, Kalax.0387s0036, Kalax.0161s0053, Kalax.0001s0080, Kalax.0007s0019, Kalax.0235s0005, Kalax.0022s0075, Kalax.0196s0008, Kalax.0036s0001, Kalax.0032s0169, Kalax.0086s0064, Kalax.0065s0070, Kalax.0212s0015, Kalax.0903s0010,
Kalax.0247s0014, Kalax.0453s0006, Kalax.0179s0016, Kalax.0028s0118, Kalax.0086s0096, Kalax.0035s0031, Kalax.0401s0005, Kalax.0610s0012, Kalax.0217s0046, Kalax.0144s0069, Kalax.0033s0130, Kalax.0052s0120, Kalax.0222s0035, Kalax.0064s0108, Kalax.0416s0034, Kalax.0026s0073, Kalax.0909s0005, Kalax.0151s0037, Kalax.0001s0108, Kalax.0247s0037, Kalax.0032s0014, Kalax.0070s0043, Kalax.0005s0111, Kalax.1229s0004, Kalax.0062s0087,
Kalax.0266s0041, Kalax.0263s0058, Kalax.0014s0060, Kalax.0119s0055, Kalax.0398s0027, Kalax.0137s0054, Kalax.0301s0010, Kalax.0008s0150, Kalax.0033s0103, Kalax.0147s0035, Kalax.1240s0001, Kalax.0423s0022, Kalax.0014s0059, Kalax.0111s0034, Kalax.0031s0119, Kalax.0156s0004, Kalax.0511s0018, Kalax.0386s0009, Kalax.0070s0072, Kalax.1573s0001, Kalax.0010s0195, Kalax.0437s0008, Kalax.0162s0051, Kalax.0896s0007, Kalax.0002s0233,
Kalax.1186s0009, Kalax.0056s0149, Kalax.0423s0005, Kalax.0108s0073, Kalax.0307s0023, Kalax.0133s0031, Kalax.0672s0007, Kalax.0147s0030, Kalax.0328s0009, Kalax.0313s0031, Kalax.0238s0011, Kalax.0545s0010, Kalax.0154s0061, Kalax.0289s0016, Kalax.0187s0065, Kalax.0548s0003, Kalax.0182s0015, Kalax.0009s0187, Kalax.0461s0008, Kalax.0062s0099, Kalax.0273s0039, Kalax.0416s0030, Kalax.0285s0044, Kalax.0002s0115, Kalax.0015s0081,
Kalax.0552s0023, Kalax.0012s0237, Kalax.0424s0009, Kalax.0061s0022, Kalax.0024s0092, Kalax.0017s0039, Kalax.0464s0029, Kalax.0943s0007, Kalax.0513s0016, Kalax.0052s0116, Kalax.0445s0030, Kalax.0015s0175, Kalax.0423s0003, Kalax.1258s0004, Kalax.0178s0090, Kalax.0899s0008, Kalax.0163s0004, Kalax.0023s0094, Kalax.0580s0011, Kalax.1153s0018, Kalax.0049s0040, Kalax.0048s0127, Kalax.0142s0033, Kalax.0164s0037, Kalax.0347s0004,
Kalax.0353s0032, Kalax.0154s0019, Kalax.0100s0106, Kalax.0048s0097, Kalax.0555s0010, Kalax.0421s0012, Kalax.0009s0155, Kalax.0918s0012, Kalax.0015s0017, Kalax.0370s0002, Kalax.0035s0100, Kalax.0033s0058, Kalax.1443s0007, Kalax.0001s0009, Kalax.0829s0003, Kalax.0568s0024, Kalax.0073s0090, Kalax.0087s0043, Kalax.0208s0011, Kalax.0440s0016, Kalax.0789s0009, Kalax.0441s0027, Kalax.0418s0037, Kalax.0021s0017, Kalax.0649s0010,
Kalax.0402s0018, Kalax.0182s0026, Kalax.0276s0007, Kalax.0002s0002, Kalax.0005s0148, Kalax.0238s0019, Kalax.0263s0050, Kalax.0019s0036, Kalax.0263s0057, Kalax.0831s0004, Kalax.0020s0212, Kalax.0645s0004, Kalax.0055s0060, Kalax.0002s0212, Kalax.0403s0039, Kalax.0029s0040, Kalax.0072s0005, Kalax.0039s0053, Kalax.0684s0011, Kalax.0307s0034, Kalax.0808s0010, Kalax.0484s0008, Kalax.0510s0018, Kalax.0334s0023, Kalax.0620s0006,
Kalax.0296s0046, Kalax.0073s0088, Kalax.1259s0002, Kalax.0012s0238, Kalax.0044s0098, Kalax.0104s0080, Kalax.0233s0032, Kalax.0514s0017, Kalax.0102s0062, Kalax.0284s0035, Kalax.0084s0087, Kalax.0188s0031, Kalax.0743s0006, Kalax.0040s0122, Kalax.0046s0105, Kalax.0255s0052, Kalax.0255s0037, Kalax.0044s0159, Kalax.0016s0174, Kalax.1155s0002, Kalax.0066s0013, Kalax.0974s0001, Kalax.0085s0034, Kalax.0259s0023, Kalax.0482s0030,
Kalax.0121s0051, Kalax.0018s0037, Kalax.0004s0080, Kalax.0024s0002, Kalax.0647s0020, Kalax.0459s0008, Kalax.0031s0114, Kalax.1074s0008, Kalax.0257s0026, Kalax.1820s0001, Kalax.0522s0040, Kalax.0028s0135, Kalax.1172s0004, Kalax.0008s0158, Kalax.0032s0029, Kalax.0007s0069, Kalax.0273s0062, Kalax.0881s0007, Kalax.0984s0004, Kalax.0180s0020, Kalax.0563s0007, Kalax.0014s0113, Kalax.0846s0001, Kalax.0092s0060, Kalax.0306s0013,
Kalax.0705s0015, Kalax.0150s0046, Kalax.0023s0056, Kalax.0281s0002, Kalax.0062s0045, Kalax.0006s0283, Kalax.0584s0025, Kalax.1743s0002, Kalax.0004s0219, Kalax.0586s0021, Kalax.1248s0005, Kalax.0132s0055, Kalax.0178s0022, Kalax.0152s0034, Kalax.0615s0003, Kalax.0053s0051, Kalax.0634s0011, Kalax.0434s0003, Kalax.1201s0002, Kalax.0523s0013, Kalax.0701s0013, Kalax.0105s0012, Kalax.0479s0018, Kalax.0191s0006, Kalax.0021s0009,
Kalax.0423s0014, Kalax.0328s0023, Kalax.0023s0173, Kalax.0038s0017, Kalax.0006s0208, Kalax.0180s0007, Kalax.0328s0031, Kalax.0006s0185, Kalax.0387s0043, Kalax.0328s0032, Kalax.0658s0007, Kalax.0434s0013, Kalax.0481s0017, Kalax.0003s0107, Kalax.0196s0095, Kalax.0949s0018, Kalax.0044s0128, Kalax.0311s0033, Kalax.1009s0007, Kalax.0530s0017, Kalax.0078s0027, Kalax.0038s0100, Kalax.1118s0012, Kalax.0190s0018, Kalax.0360s0058,
Kalax.0244s0042, Kalax.0004s0217, Kalax.0053s0140, Kalax.0089s0095, Kalax.0124s0002, Kalax.0048s0108, Kalax.0432s0020, Kalax.0222s0014, Kalax.1323s0005, Kalax.0139s0026, Kalax.0085s0120, Kalax.0031s0083, Kalax.0421s0029, Kalax.0118s0084, Kalax.0006s0064, Kalax.1118s0003, Kalax.0018s0054, Kalax.0196s0047, Kalax.0776s0006, Kalax.0335s0010, Kalax.0103s0068, Kalax.0551s0019, Kalax.0045s0106, Kalax.0125s0046, Kalax.0229s0039,
Kalax.0009s0246, Kalax.0586s0009, Kalax.1521s0001, Kalax.0092s0006, Kalax.0013s0117, Kalax.0643s0020, Kalax.0298s0057, Kalax.0181s0065, Kalax.0152s0070, Kalax.0268s0031, Kalax.0372s0015, Kalax.0128s0044, Kalax.0280s0039, Kalax.0301s0007, Kalax.0302s0019, Kalax.1179s0011, Kalax.1774s0001, Kalax.0033s0054, Kalax.1030s0003, Kalax.0085s0046, Kalax.1123s0008, Kalax.0094s0014, Kalax.0386s0008, Kalax.0282s0001, Kalax.1443s0005,
Kalax.0476s0041, Kalax.0105s0034, Kalax.0061s0043, Kalax.0007s0130, Kalax.0028s0058, Kalax.0018s0109, Kalax.0288s0017, Kalax.0222s0033, Kalax.0019s0066, Kalax.0729s0018, Kalax.0129s0037, Kalax.0213s0042, Kalax.1099s0006, Kalax.0047s0035, Kalax.0489s0024, Kalax.0493s0052, Kalax.0145s0039, Kalax.0425s0013, Kalax.0196s0090, Kalax.0599s0011, Kalax.0596s0010, Kalax.0002s0312, Kalax.0182s0065, Kalax.0036s0068, Kalax.0048s0118,
Kalax.0029s0088, Kalax.1171s0002, Kalax.1322s0001, Kalax.0158s0043, Kalax.0001s0119, Kalax.0238s0076, Kalax.0334s0003, Kalax.0735s0012, Kalax.0311s0035, Kalax.0207s0027, Kalax.0092s0076, Kalax.0538s0014, Kalax.0058s0069, Kalax.0233s0027, Kalax.0106s0066, Kalax.0026s0138, Kalax.0038s0078, Kalax.0004s0103, Kalax.0942s0003, Kalax.1258s0005, Kalax.1230s0005, Kalax.0969s0001, Kalax.0393s0029, Kalax.0005s0069, Kalax.0024s0160,
Kalax.0012s0220, Kalax.0014s0072, Kalax.1129s0011, Kalax.0033s0007, Kalax.0048s0102, Kalax.0993s0008, Kalax.0012s0124, Kalax.0084s0047, Kalax.0498s0002, Kalax.0001s0262, Kalax.0102s0092, Kalax.0278s0052, Kalax.0124s0021, Kalax.0105s0049, Kalax.0234s0009, Kalax.0035s0074, Kalax.0297s0032, Kalax.0982s0006, Kalax.0109s0102, Kalax.0057s0055, Kalax.0009s0224, Kalax.0351s0024, Kalax.1935s0001, Kalax.0015s0195, Kalax.0854s0006,
Kalax.0086s0095, Kalax.0048s0106, Kalax.0016s0203, Kalax.0467s0004, Kalax.0382s0014, Kalax.0773s0002, Kalax.0294s0018, Kalax.0038s0066, Kalax.0005s0126, Kalax.0230s0018, Kalax.0012s0134, Kalax.0882s0005, Kalax.0708s0019, Kalax.0591s0021, Kalax.0028s0187, Kalax.0112s0044, Kalax.0131s0013, Kalax.0577s0016, Kalax.0783s0006, Kalax.0742s0003, Kalax.1948s0001, Kalax.0031s0095, Kalax.0581s0014, Kalax.0093s0067, Kalax.0294s0031,
Kalax.1584s0002, Kalax.0432s0028, Kalax.0374s0006, Kalax.0890s0002, Kalax.0375s0046, Kalax.0114s0039, Kalax.0317s0028, Kalax.1392s0001, Kalax.1562s0001, Kalax.0142s0068, Kalax.0019s0031, Kalax.0138s0032, Kalax.0007s0048, Kalax.0181s0007, Kalax.0407s0003, Kalax.0061s0047, Kalax.0181s0042, Kalax.0003s0043, Kalax.0131s0073, Kalax.0070s0025, Kalax.0237s0004, Kalax.1595s0002, Kalax.0163s0039, Kalax.1021s0008, Kalax.0235s0026,
Kalax.0205s0074, Kalax.0522s0028, Kalax.0279s0012, Kalax.0463s0030, Kalax.0310s0064, Kalax.0222s0041, Kalax.0489s0018, Kalax.0146s0063, Kalax.0038s0071, Kalax.0009s0086, Kalax.0582s0001, Kalax.1090s0007, Kalax.1036s0002, Kalax.0554s0001, Kalax.0808s0011, Kalax.0222s0020, Kalax.0833s0014, Kalax.0827s0001, Kalax.0487s0006
